AGORA2 Bacteroides fluxus YIT 12057: Unassigned
Organism: Bacteroides fluxus YIT 12057
4 reactions and 5 genes.

- H+ + Oxaloacetate -> CO2 + Pyruvate in the cytosol. Oxaloacetate Decarboxylase (EC 1.1.1.38, 1.1.1.40, 4.1.1.-, 4.1.1.3), encoded by g.3281.peg.22 or g.3281.peg.911 or g.3281.peg.302.
- ATP + D-glycerate -> 3-Phospho-D-glycerate + ADP + H+ in the cytosol. ATP:(R)-Glycerate 3-Phosphotransferase Ec:2.7.1.31, encoded by g.3281.peg.260.
- Isocitrate + NADP+ <-> oxalatosuccinate(3-) + H+ + NADPH in the cytosol. Isocitrate:NADP+ Oxidoreductase (Decarboxylating) Ec:1.1.1.42, encoded by g.3281.peg.301.
- oxalatosuccinate(3-) + H+ -> 2-Oxoglutarate + CO2 in the cytosol. Oxalosuccinate:NADP+ Oxidoreductase (Decarboxylating) Ec:1.1.1.42, encoded by g.3281.peg.301.

Genes: g.3281.peg.22, g.3281.peg.911, g.3281.peg.302, g.3281.peg.301, g.3281.peg.260